A KEGG organism pathway
Organism: Achromobacter seleniivolatilans (Prokaryotes > Bacteria > Betaproteobacteria > Achromobacter)
Genes are placed on KEGG's reference pathway by orthology. The organism may not use every step.

Reaction sequence 1
(1) L-Glutamate => gamma-L-Glutamyl-L-cysteine. ATP + L-Glutamate + L-Cysteine <=> ADP + Orthophosphate + gamma-L-Glutamyl-L-cysteine (R00894, EC 6.3.2.2). Catalysed by glutamate---cysteine ligase: gshA (RAS12_19670); glutamate---cysteine ligase / carboxylate-amine ligase: RAS12_23530.
(2) gamma-L-Glutamyl-L-cysteine => Glutathione. ATP + gamma-L-Glutamyl-L-cysteine + Glycine <=> ADP + Orthophosphate + Glutathione (R00497, EC 6.3.2.3). Catalysed by glutathione synthase: gshB (RAS12_11500).

Further reactions
- 5-Oxoproline => L-Glutamate. ATP + 5-Oxoproline + 2 H2O <=> ADP + Orthophosphate + L-Glutamate (R00251, EC 3.5.2.9). Catalysed by 5-oxoprolinase (ATP-hydrolysing): RAS12_05950; 5-oxoprolinase (ATP-hydrolysing) subunit A: RAS12_19585.
- NADPH + Glutathione disulfide => NADP+ + Glutathione. 2 Glutathione + NADP+ <=> Glutathione disulfide + NADPH + H+ (R00115, EC 1.8.1.7). Catalysed by glutathione reductase (NADPH): gorA (RAS12_10890).
- Glutathione => Glutathione disulfide. Hydrogen peroxide + 2 Glutathione <=> Glutathione disulfide + 2 H2O (R00274, EC 1.11.1.9). Catalysed by glutathione peroxidase: RAS12_09130.
- Glutathione => Cys-Gly + L-Glutamate. Glutathione + H2O <=> Cys-Gly + L-Glutamate (R00494, EC 3.4.19.13). Catalysed by gamma-glutamyltranspeptidase / glutathione hydrolase: ggt (RAS12_00385), ggt (RAS12_09945), RAS12_15760, ggt (RAS12_17470), RAS12_28925.
- Cys-Gly => Glycine + L-Cysteine. Cys-Gly + H2O <=> L-Cysteine + Glycine (R00899, EC 3.4.11.1, 3.4.11.2). Catalysed by leucyl aminopeptidase: RAS12_15235; aminopeptidase N: pepN (RAS12_13705).
- Glutathione + L-Amino acid => (5-L-Glutamyl)-L-amino acid + Cys-Gly. Glutathione + L-Amino acid <=> Cys-Gly + (5-L-Glutamyl)-L-amino acid (R01262, EC 2.3.2.2). Catalysed by gamma-glutamyltranspeptidase / glutathione hydrolase: ggt, RAS12_15760, RAS12_28925.
- RX + Glutathione => R-S-Glutathione. RX + Glutathione <=> Halide + R-S-Glutathione (R03522, EC 2.5.1.18). Catalysed by glutathione S-transferase: RAS12_00125, RAS12_03955, RAS12_04750, gstA (RAS12_04985), RAS12_06285, RAS12_10995, RAS12_22360, RAS12_25650, RAS12_27570, yfcF (RAS12_28815), RAS12_28845.
- R-S-Glutathione => R-S-Cysteinylglycine + L-Glutamate. R-S-Glutathione + H2O <=> R-S-Cysteinylglycine + L-Glutamate (R03916, EC 2.3.2.2). Catalysed by gamma-glutamyltranspeptidase / glutathione hydrolase: ggt, RAS12_15760, RAS12_28925.
- R-S-Cysteinylglycine => S-Substituted L-cysteine + Glycine. R-S-Cysteinylglycine + H2O <=> S-Substituted L-cysteine + Glycine (R04951, EC 3.4.11.1, 3.4.11.2). Catalysed by leucyl aminopeptidase: RAS12_15235; aminopeptidase N: pepN.
- Glutathione <=> Cys-Gly + 5-Oxoproline (R11861, EC 4.3.2.7). Catalysed by glutathione-specific gamma-glutamylcyclotransferase: RAS12_17425, RAS12_17995.
- Glutathione => Glutathione disulfide. 2 Glutathione + ROOH <=> Glutathione disulfide + H2O + ROH (R12578, EC 1.11.1.27). Catalysed by glutathione-dependent peroxiredoxin: RAS12_05775; glutaredoxin/glutathione-dependent peroxiredoxin: RAS12_28555.
- NADP+ => NADPH. Isocitrate + NADP+ <=> 2-Oxoglutarate + CO2 + NADPH + H+ (R00267, EC 1.1.1.42). Catalysed by isocitrate dehydrogenase: RAS12_08055, icd (RAS12_16620).
- Putrescine => Spermidine. S-Adenosylmethioninamine + Putrescine <=> 5'-Methylthioadenosine + Spermidine (R01920, EC 2.5.1.16). Catalysed by spermidine synthase: RAS12_01720, RAS12_06755, RAS12_20370.
- Cadaverine => Aminopropylcadaverine. S-Adenosylmethioninamine + Cadaverine <=> 5'-Methylthioadenosine + Aminopropylcadaverine (R08359, EC 2.5.1.16). Catalysed by spermidine synthase: RAS12_01720, RAS12_06755, RAS12_20370.

Other genes on the map
- RAS12_06655: fused MFS/spermidine synthase
- RAS12_13600: glutathione S-transferase N-terminal domain-containing protein

The pathway described above: Glutathione metabolism - Achromobacter seleniivolatilans
KEGG pathway asel00480
Class: Metabolism > Metabolism of other amino acids

Modules complete in this genome
- Glutathione biosynthesis, glutamate => glutathione (M00118)
